Regulon: LOC103845497 targets
Species: Brassica rapa
Database: PlantRegMap
Product: uncharacterized LOC103845497
Method: promoter motif matches that lie in conserved elements or pass the FunTFBS conservation filter

Targets with a functional binding site (FunTFBS) (186):
LOC103850982, LOC103869138, LOC103845183, LOC103859125, LOC103847058, LOC103854242, LOC103864066, LOC103850946, LOC103856126, LOC103852500, LOC103843448, LOC103873683, LOC103828498, LOC103858649, LOC103864547, LOC103853366, LOC103833684, LOC103872734, LOC103871494, LOC103840096, LOC103834889, LOC103830853, LOC103846877, LOC103849983, LOC103831901,
LOC103869184, LOC103828829, LOC103844812, LOC103862955, LOC103873888, LOC103873761, LOC103833019, LOC103827624, LOC103847524, LOC103856689, LOC103868491, LOC103845712, LOC103832066, LOC103842639, LOC103831899, LOC103865433, LOC103873464, LOC103861240, LOC103860155, LOC103845698, LOC103858157, LOC103873563, LOC103866422, LOC103850952, LOC103873743,
LOC103835151, LOC103873899, LOC103871014, LOC103849911, LOC103830831, LOC103837473, LOC103866466, LOC103868226, LOC103864059, LOC103839137, LOC103859606, LOC103846334, LOC103830055, LOC103870419, LOC103854227, LOC103859534, LOC103842418, LOC103862366, LOC103870575, LOC103865267, LOC103874620, LOC103849822, LOC103862159, LOC103858539, LOC103841775,
LOC103868966, LOC103868792, LOC103859436, LOC103865241, LOC103854511, LOC103859143, LOC103841401, LOC103834555, LOC103855036, LOC103856181, LOC103859844, LOC103851531, LOC103865608, LOC103859109, LOC103850719, LOC103866855, LOC103870337, LOC103829013, LOC103847133, LOC103830832, LOC103873202, LOC103865010, LOC103833915, LOC103861520, LOC103868375,
LOC103868293, LOC103860678, LOC103837413, LOC103848163, LOC103856529, LOC103827533, LOC103873938, LOC103873879, LOC103837236, LOC103868894, LOC103849905, LOC103831493, LOC103831049, LOC103854986, LOC103868801, LOC103861815, LOC103873714, LOC103869892, LOC103871282, LOC103848566, LOC103847221, LOC103833930, LOC103842672, LOC103870429, LOC103846855,
LOC103868621, LOC103831544, TRNAG-CCC, LOC103867662, LOC103858241, LOC103867480, LOC103829556, LOC103850981, LOC103875259, LOC103867580, LOC103839488, LOC103870700, LOC103835898, LOC103871559, LOC103865756, LOC103850369, LOC103859176, LOC103861577, LOC103871426, LOC103836865, LOC103872522, LOC103832403, LOC103863348, LOC103832606, LOC103867829,
LOC103836767, LOC103834028, LOC103840840, LOC103846256, LOC103861246, LOC103845772, LOC103854985, LOC103848990, LOC103844749, LOC103853223, LOC103866465, LOC103845181, LOC103855867, LOC103856917, LOC103859318, LOC103864732, LOC103866228, LOC103847195, LOC103855827, LOC103869918, LOC103839856, LOC103856053, LOC103847020, LOC103861342, LOC103852343,
LOC103857450, LOC103841373, LOC103868378, LOC103858084, LOC103827519, LOC103839576, LOC103851402, LOC103868501, LOC103846873, LOC103851416, LOC103868207

Targets with a motif in a conserved element (707):
LOC103827597, LOC103827626, LOC103827633, LOC103827654, LOC103827664, LOC103827721, LOC103827737, LOC103827748, LOC103827764, LOC103827802, LOC103827803, LOC103827900, LOC103827964, LOC103828008, LOC103828051, LOC103828120, LOC103828290, LOC103828328, LOC103828460, LOC103828537, LOC103828809, LOC103828920, LOC103829154, LOC103829239, LOC103829252,
LOC103829319, LOC103829369, LOC103829499, LOC103829500, LOC103829520, LOC103829539, LOC103829574, LOC103829601, LOC103829622, LOC103830171, LOC103830181, LOC103830215, LOC103830275, LOC103830303, LOC103830329, LOC103830395, LOC103830398, LOC103830488, LOC103830492, LOC103830569, LOC103830929, LOC103831035, LOC103831062, LOC103831288, LOC103831309,
LOC103831356, LOC103831377, LOC103831546, LOC103831647, LOC103831648, LOC103831651, LOC103831881, LOC103831927, LOC103832014, LOC103832099, LOC103832273, LOC103832341, LOC103832342, LOC103832413, LOC103832415, LOC103832442, LOC103832503, LOC103832556, LOC103832557, LOC103832596, LOC103832813, LOC103832839, LOC103832868, LOC103833026, LOC103833079,
LOC103833164, LOC103833190, LOC103833399, LOC103833514, LOC103833534, LOC103833810, LOC103834051, LOC103834053, LOC103834101, LOC103834109, LOC103834403, LOC103834412, LOC103834557, LOC103834653, LOC103834664, LOC103834839, LOC103834935, LOC103834981, LOC103835204, LOC103835208, LOC103835220, LOC103835285, LOC103835288, LOC103835365, LOC103835369,
LOC103835435, LOC103835714, LOC103835719, LOC103835721, LOC103835737, LOC103835739, LOC103835740, LOC103835781, LOC103835783, LOC103836005, LOC103836129, LOC103836138, LOC103836167, LOC103836414, LOC103836415, LOC103836440, LOC103836526, LOC103836554, LOC103836620, LOC103836646, LOC103836682, LOC103836688, LOC103836769, LOC103836809, LOC103836846,
LOC103836872, LOC103836997, LOC103836998, LOC103836999, LOC103837116, LOC103837412, LOC103837459, LOC103837464, LOC103837476, LOC103837477, LOC103837497, LOC103837532, LOC103837642, LOC103837671, LOC103837753, LOC103837787, LOC103837847, LOC103837892, LOC103838006, LOC103838045, LOC103838139, LOC103838140, LOC103838156, LOC103838223, LOC103838230,
LOC103838341, LOC103838416, LOC103838686, LOC103838751, LOC103838787, LOC103838863, LOC103839130, LOC103839174, LOC103839194, LOC103839321, LOC103839524, LOC103839659, LOC103839884, LOC103840168, LOC103840299, LOC103840371, LOC103840481, LOC103840509, LOC103840598, LOC103840610, LOC103840641, LOC103840646, LOC103840670, LOC103841001, LOC103841051,
LOC103841134, LOC103841150, LOC103841289, LOC103841323, LOC103841370, LOC103841409, LOC103841410, LOC103841466, LOC103841599, LOC103841627, LOC103841637, LOC103841670, LOC103841697, LOC103841711, LOC103841712, LOC103841748, LOC103841818, LOC103841836, LOC103841897, LOC103842498, LOC103842499, LOC103842570, LOC103842689, LOC103842690, LOC103842715,
LOC103842716, LOC103842750, LOC103842915, LOC103842950, LOC103842983, LOC103842991, LOC103843086, LOC103843087, LOC103843217, LOC103843219, LOC103843222, LOC103843344, LOC103843406, LOC103843432, LOC103843434, LOC103843520, LOC103843537, LOC103843541, LOC103843577, LOC103843581, LOC103843671, LOC103843672, LOC103843691, LOC103843692, LOC103843696,
LOC103843706, LOC103843753, LOC103843775, LOC103843818, LOC103843943, LOC103843956, LOC103844029, LOC103844033, LOC103844064, LOC103844083, LOC103844103, LOC103844192, LOC103844194, LOC103844223, LOC103844331, LOC103844380, LOC103844386, LOC103844556, LOC103844693, LOC103844694, LOC103844777, LOC103844786, LOC103845039, LOC103845185, LOC103845241,
LOC103845270, LOC103845272, LOC103845376, LOC103845395, LOC103845415, LOC103845416, LOC103845418, LOC103845439, LOC103845481, LOC103845523, LOC103845536, LOC103845554, LOC103845568, LOC103845602, LOC103845782, LOC103845896, LOC103846188, LOC103846248, LOC103846278, LOC103846283, LOC103846284, LOC103846340, LOC103846341, LOC103846360, LOC103846364,
LOC103846372, LOC103846374, LOC103846576, LOC103846609, LOC103846610, LOC103846653, LOC103846694, LOC103846775, LOC103846900, LOC103846964, LOC103846965, LOC103846976, LOC103846989, LOC103846999, LOC103847086, LOC103847090, LOC103847145, LOC103847147, LOC103847175, LOC103847182, LOC103847203, LOC103847204, LOC103847259, LOC103847272, LOC103847328,
LOC103847367, LOC103847372, LOC103847404, LOC103847424, LOC103847432, LOC103847485, LOC103847697, LOC103847713, LOC103847914, LOC103848811, LOC103848867, LOC103848869, LOC103849131, LOC103849148, LOC103849153, LOC103849415, LOC103849765, LOC103849775, LOC103849996, LOC103850036, LOC103850045, LOC103850060, LOC103850079, LOC103850178, LOC103850236,
LOC103850248, LOC103850293, LOC103850307, LOC103850345, LOC103850348, LOC103850402, LOC103850461, LOC103850562, LOC103850626, LOC103850638, LOC103850639, LOC103850787, LOC103850821, LOC103850824, LOC103850860, LOC103850895, LOC103850902, LOC103850953, LOC103851028, LOC103851078, LOC103851109, LOC103851136, LOC103851137, LOC103851199, LOC103851291,
LOC103851385, LOC103851434, LOC103851496, LOC103851524, LOC103851526, LOC103851573, LOC103851624, LOC103851675, LOC103851729, LOC103851765, LOC103851889, LOC103851902, LOC103852129, LOC103852131, LOC103852176, LOC103852189, LOC103852268, LOC103852665, LOC103852706, LOC103853169, LOC103853265, LOC103853276, LOC103853285, LOC103853412, LOC103853514,
LOC103853587, LOC103853628, LOC103853730, LOC103853731, LOC103853951, LOC103853967, LOC103854246, LOC103854266, LOC103854406, LOC103854475, LOC103854526, LOC103854646, LOC103854671, LOC103854779, LOC103854863, LOC103854940, LOC103855151, LOC103855152, LOC103855154, LOC103855225, LOC103855226, LOC103855246, LOC103855407, LOC103855408, LOC103855584,
LOC103855623, LOC103855770, LOC103855771, LOC103855862, LOC103855877, LOC103855900, LOC103856120, LOC103856148, LOC103856149, LOC103856190, LOC103856191, LOC103856310, LOC103856329, LOC103856361, LOC103856380, LOC103856430, LOC103856431, LOC103856456, LOC103856468, LOC103856502, LOC103856503, LOC103856511, LOC103856528, LOC103856649, LOC103856691,
LOC103856708, LOC103856715, LOC103856717, LOC103856869, LOC103857038, LOC103857083, LOC103857089, LOC103857174, LOC103857264, LOC103857301, LOC103857525, LOC103857556, LOC103857604, LOC103857672, LOC103857802, LOC103857884, LOC103858108, LOC103858150, LOC103858155, LOC103858164, LOC103858194, LOC103858206, LOC103858257, LOC103858453, LOC103858584,
LOC103858653, LOC103858704, LOC103858891, LOC103859020, LOC103859062, LOC103859174, LOC103859254, LOC103859290, LOC103859322, LOC103859331, LOC103859351, LOC103859393, LOC103859419, LOC103859443, LOC103859458, LOC103859502, LOC103859516, LOC103859548, LOC103859549, LOC103859755, LOC103859941, LOC103860001, LOC103860007, LOC103860319, LOC103860372,
LOC103860602, LOC103860637, LOC103860681, LOC103860687, LOC103860837, LOC103860891, LOC103860892, LOC103860920, LOC103860950, LOC103861139, LOC103861294, LOC103861307, LOC103861441, LOC103861465, LOC103861568, LOC103861569, LOC103861600, LOC103861618, LOC103861695, LOC103861772, LOC103861831, LOC103861848, LOC103861947, LOC103861950, LOC103861997,
LOC103862100, LOC103862119, LOC103862129, LOC103862194, LOC103862267, LOC103862275, LOC103862281, LOC103862318, LOC103862364, LOC103862454, LOC103862481, LOC103862510, LOC103862516, LOC103862565, LOC103862610, LOC103862737, LOC103862767, LOC103862809, LOC103862931, LOC103863077, LOC103863134, LOC103863361, LOC103863542, LOC103863613, LOC103863618,
LOC103863897, LOC103864013, LOC103864021, LOC103864081, LOC103864291, LOC103864351, LOC103864615, LOC103864874, LOC103865027, LOC103865276, LOC103865360, LOC103865457, LOC103865589, LOC103865593, LOC103865618, LOC103865665, LOC103865730, LOC103865820, LOC103865826, LOC103866014, LOC103866093, LOC103866094, LOC103866142, LOC103866191, LOC103866388,
LOC103866403, LOC103866451, LOC103866457, LOC103866490, LOC103866526, LOC103866553, LOC103866579, LOC103866603, LOC103866604, LOC103866607, LOC103866632, LOC103866672, LOC103866793, LOC103866810, LOC103866872, LOC103866962, LOC103866978, LOC103866981, LOC103867103, LOC103867215, LOC103867345, LOC103867382, LOC103867509, LOC103867512, LOC103867569,
LOC103867610, LOC103867627, LOC103867629, LOC103867715, LOC103867909, LOC103867968, LOC103867969, LOC103868189, LOC103868273, LOC103868274, LOC103868298, LOC103868421, LOC103868454, LOC103868512, LOC103868518, LOC103868623, LOC103868649, LOC103868672, LOC103868720, LOC103868838, LOC103869042, LOC103869097, LOC103869098, LOC103869122, LOC103869342,
LOC103869372, LOC103869507, LOC103869514, LOC103869530, LOC103869657, LOC103869660, LOC103869694, LOC103869710, LOC103869787, LOC103869833, LOC103869964, LOC103870004, LOC103870016, LOC103870096, LOC103870098, LOC103870138, LOC103870222, LOC103870240, LOC103870262, LOC103870289, LOC103870384, LOC103870524, LOC103870526, LOC103870543, LOC103870544,
LOC103870624, LOC103870654, LOC103870799, LOC103870839, LOC103870844, LOC103870876, LOC103870915, LOC103870970, LOC103871069, LOC103871389, LOC103871442, LOC103871466, LOC103871511, LOC103871513, LOC103871526, LOC103871527, LOC103871621, LOC103871717, LOC103871735, LOC103871741, LOC103871748, LOC103871761, LOC103871953, LOC103872379, LOC103872404,
LOC103872405, LOC103872419, LOC103872538, LOC103872539, LOC103872588, LOC103872711, LOC103872832, LOC103872874, LOC103873006, LOC103873111, LOC103873112, LOC103873193, LOC103873228, LOC103873262, LOC103873315, LOC103873425, LOC103873492, LOC103873739, LOC103873760, LOC103873768, LOC103873990, LOC103874047, LOC103874094, LOC103874134, LOC103874151,
LOC103874154, LOC103874338, LOC103874364, LOC103874425, LOC103874495, LOC103874515, LOC103874516, LOC103874517, LOC103874558, LOC103874564, LOC103874641, LOC103874696, LOC103874893, LOC103874908, LOC103874975, LOC103875098, LOC103875342, LOC103875391, LOC103875460, TRNAA-CGC, TRNAA-UGC, TRNAE-UUC, TRNAF-GAA, TRNAG-GCC, TRNAI-UAU,
TRNAN-GUU, TRNAR-ACG, TRNAR-CCU, TRNAS-AGA, TRNAS-UGA, TRNAV-CAC, TRNAV-UAC
